pathological gambling
Mus musculus, Rat Genome Database disease ontology annotations

An impulse control disorder that involves the uncontrollable impulse to gamble, irrespective of the interference the behaviour has on the individual's life.

Identifier: DOID:12399
Synonyms: compulsive gambling; gambling; pathologic gambling
Parent terms: is a impulse control disorder
Evidence codes: ISO sequence orthology

Genes annotated directly (4):
- Htr2a (5-hydroxytryptamine (serotonin) receptor 2A): ISO PMID:22740152
- Drd3 (dopamine receptor D3): ISO from CTD PMID:10523822
- Drd4 (dopamine receptor D4): ISO PMID:10402503
- Comt (catechol-O-methyltransferase): susceptibility, ISO PMID:24390676
